MapMan bin: Cellular respiration > glycolysis > cytosolic glycolysis
Species: Vanilla planifolia
Database: MapMan bin assignment (PLAZA 5.0)
Identifier: 2.1.1
Parent bin: Cellular respiration > glycolysis
Child terms with annotated genes: Cellular respiration > glycolysis > cytosolic glycolysis > phosphofructokinase activities (9); Cellular respiration > glycolysis > cytosolic glycolysis > fructose-bisphosphate aldolase (FBA) (1); Cellular respiration > glycolysis > cytosolic glycolysis > triose-phosphate isomerase (1); Cellular respiration > glycolysis > cytosolic glycolysis > glyceraldehyde 3-phosphate dehydrogenase activities (4); Cellular respiration > glycolysis > cytosolic glycolysis > phosphoglycerate kinase (1); Cellular respiration > glycolysis > cytosolic glycolysis > phosphoglycerate mutase (3); Cellular respiration > glycolysis > cytosolic glycolysis > pyruvate kinase (3)

Cellular respiration > glycolysis > cytosolic glycolysis > phosphofructokinase activities (9):
HPP92_000531, HPP92_002587, HPP92_003839, HPP92_003843, HPP92_005246, HPP92_007461, HPP92_007685, HPP92_017280, HPP92_023994

Cellular respiration > glycolysis > cytosolic glycolysis > fructose-bisphosphate aldolase (FBA) (1):
HPP92_002060

Cellular respiration > glycolysis > cytosolic glycolysis > triose-phosphate isomerase (1):
HPP92_014303

Cellular respiration > glycolysis > cytosolic glycolysis > glyceraldehyde 3-phosphate dehydrogenase activities (4):
- HPP92_002703
- HPP92_024296
- HPP92_024301
- HPP92_027319

Cellular respiration > glycolysis > cytosolic glycolysis > phosphoglycerate kinase (1):
HPP92_009460

Cellular respiration > glycolysis > cytosolic glycolysis > phosphoglycerate mutase (3):
- HPP92_027333
- HPP92_017199
- HPP92_008927

Cellular respiration > glycolysis > cytosolic glycolysis > pyruvate kinase (3):
- HPP92_007509
- HPP92_019026
- HPP92_015121
